L-cysteine biosynthesis in Hydrogenobacter hydrogenophilus

Class: Amino-acid biosynthesis. Proteins placed by automatic annotation (unreviewed entries).

Sub-pathway: L-cysteine from L-serine
Step 2 of 2: cysteine synthase (EC 2.5.1.47). Genes: SAMN06265353_1354 (A0A285P0X5)
  O-acetyl-L-serine + hydrogen sulfide = L-cysteine + acetate [RHEA:14829]
